Organism: Tepidimonas fonticaldi. Proteins placed by automatic annotation (unreviewed entries).

Sub-pathway: (R)-lactate from methylglyoxal
Step 1 of 2: lactoylglutathione lyase (EC 4.4.1.5). Genes: A9O67_09480 (A0A1A6DT96)
  (R)-S-lactoylglutathione = methylglyoxal + glutathione [RHEA:19069]
Step 2 of 2: hydroxyacylglutathione hydrolase (EC 3.1.2.6). Genes: gloB (A9O67_05850, A0A1A6DVY9)
  an S-(2-hydroxyacyl)glutathione + H2O = a 2-hydroxy carboxylate + glutathione + H(+) [RHEA:21864]

Pathway: methylglyoxal degradation (secondary metabolite metabolism) in Tepidimonas fonticaldi.
